Asparagine biosynthesis in Alkaliphilus metalliredigens QYMF

Genome GCF_000016985.1 (Clostridia); 2 of 2 orthologous groups present.

- AsnA, Asparagine synthetase A (COG2502; EC 6.3.1.1): AMET_RS23285 (WP_041721248.1, 340 aa)
- AsnB, Asparagine synthetase B (glutamine-hydrolyzing) (COG0367; EC 6.3.5.4): AMET_RS22005 (WP_012065370.1, 613 aa)
